Organism: Chenopodium quinoa
Source: MapMan bin assignment (PLAZA 5.0)

Genes assigned to this bin (2):
- AUR62004944
- LOC110737095 (uncharacterized LOC110737095)

MapMan bin: Multi-process regulation > calcium-dependent signalling > SnRK2-interacting calcium sensor activities > SCSsister-clade calcium sensor
Identifier: 27.7.3.2
Parent bin: Multi-process regulation > calcium-dependent signalling > SnRK2-interacting calcium sensor activities
